Renin secretion - Trichechus manatus latirostris (Florida manatee)
KEGG pathway tmu04924
Organism: Trichechus manatus latirostris (Florida manatee) (Eukaryotes > Animals > Mammals > other Eutheria)
Projected from a reference pathway through KEGG orthologs, so not all of it need apply to this organism.
Class: Organismal Systems > Endocrine system

Interactions and regulation (reference wiring, genes placed by orthology)
* L-Adrenaline activates ADRB1/ADRB2/ADRB3.
* ADRB1/ADRB2/ADRB3 activates GNAS/101348142 [GNAS].
* GNAS/101348142 [GNAS] activates ADCY5/ADCY6.
* ADCY5/ADCY6 activates 3',5'-Cyclic AMP.
* 3',5'-Cyclic AMP activates PRKACB/PRKACA.
* PRKACB/PRKACA activates CREB1 and KCNMA1.
* CREB1 induces expression of REN.
* L-Noradrenaline activates ADRB1/ADRB2/ADRB3.
* Prostaglandin E2 activates PTGER2/PTGER4.
* PTGER2/PTGER4 activates GNAS/101348142 [GNAS].
* Adenosine activates ADORA1.
* ADORA1 activates GNAI2/GNAI1/GNAI3.
* GNAI2/GNAI1/GNAI3 inhibits ADCY5/ADCY6.
* ADCYAP1 activates ADCYAP1R1.
* ADCYAP1R1 activates GNAS/101348142 [GNAS].
* AQP1 indirectly activates PTGER2/PTGER4.
* Calcium cation inhibits ADCY5/ADCY6.
* EDN1/EDN2/EDN3 activates EDNRA.
* EDNRA activates 101347192 [GNAQ].
* EDNRA inhibits KCNJ2.
* 101347192 [GNAQ] activates PLCB3 group (PLCB3, PLCB2, PLCB1, PLCB4).
* PLCB3 group activates D-myo-Inositol 1,4,5-trisphosphate.
* D-myo-Inositol 1,4,5-trisphosphate activates ITPR1/ITPR2/ITPR3.
* AGTR1 activates Angiotensin II.
* AGTR1 activates 101347192 [GNAQ].
* Calcium cation activates PDE1C/PDE1A/PDE1B and CALM3 group (CALM3, CALML4, CALM2, CALM1, CALML6, 101358846 [CALM], 101359111 [CALM]).
* CALM3 group activates PPP3CC group (PPP3CC, PPP3CB, PPP3CA, PPP3R1, PPP3R2).
* Nitric oxide activates GUCY1A1 group (GUCY1A1, GUCY1A2, GUCY1B1, 101347250 [GUCY1B]).
* GUCY1A1 group activates 3',5'-Cyclic GMP.
* 3',5'-Cyclic GMP inhibits PDE3A/PDE3B.
* NPPA activates NPR1.
* NPR1 activates 3',5'-Cyclic GMP.

Genes
* 101341729: angiotensin-converting enzyme-like protein Ace3 [K01283; EC 3.4.15.1]
* 101341987: angiotensin-converting enzyme-like [K01283; EC 3.4.15.1]
* 101357365: angiotensin-converting enzyme-like isoform X1 [K01283; EC 3.4.15.1]
* CTSB (101341172): cathepsin B isoform X1 [K01363; EC 3.4.22.1]
* REN (101361683): renin [K01380; EC 3.4.23.15]
* CALM3 (101346240): calmodulin-3 [K02183]
* CALML4 (101346473): calmodulin-like protein 4 [K02183]
* CALM2 (101347126): calmodulin-2 isoform X2 [K02183]
* CALM1 (101358487): calmodulin [K02183]
* 101358846: LOW QUALITY PROTEIN: calmodulin-like protein 3 [K02183]
* 101359111: calmodulin-like [K02183]
* CALML6 (101361121): LOW QUALITY PROTEIN: calmodulin-like protein 6 [K02183]
* ADRB1 (101347074): beta-1 adrenergic receptor [K04141]
* ADRB2 (101343539): beta-2 adrenergic receptor [K04142]
* ADRB3 (101347777): beta-3 adrenergic receptor [K04143]
* AGTR1 (101346145): type-1 angiotensin II receptor [K04166]
* EDNRA (101350566): endothelin-1 receptor isoform X1 [K04197]
* PTGER2 (101353619): prostaglandin E2 receptor EP2 subtype isoform X1 [K04259]
* PTGER4 (101346264): prostaglandin E2 receptor EP4 subtype [K04261]
* ADORA1 (101358747): adenosine receptor A1 [K04265]
* PRKACB (101342638): cAMP-dependent protein kinase catalytic subunit beta isoform X1 [K04345; EC 2.7.11.11]
* PRKACA (101348995): cAMP-dependent protein kinase catalytic subunit alpha [K04345; EC 2.7.11.11]
* PPP3CC (101347440): serine/threonine-protein phosphatase 2B catalytic subunit gamma isoform [K04348; EC 3.1.3.16]
* PPP3CB (101353424): serine/threonine-protein phosphatase 2B catalytic subunit beta isoform isoform X2 [K04348; EC 3.1.3.16]
* PPP3CA (101357894): serine/threonine-protein phosphatase 2B catalytic subunit alpha isoform isoform X1 [K04348; EC 3.1.3.16]
* ADCYAP1R1 (101347453): pituitary adenylate cyclase-activating polypeptide type I receptor isoform X1 [K04587]
* GNAI2 (101341952): guanine nucleotide-binding protein G(i) subunit alpha-2 isoform X1 [K04630]
* GNAI1 (101343271): guanine nucleotide-binding protein G(i) subunit alpha-1 [K04630]
* GNAI3 (101346092): guanine nucleotide-binding protein G(k) subunit alpha [K04630]
* 101348142: guanine nucleotide-binding protein G(s) subunit alpha [K04632]
* GNAS (101361837): guanine nucleotide-binding protein G(s) subunit alpha [K04632]
* 101347192: guanine nucleotide-binding protein G(q) subunit alpha [K04634]
* CACNA1C (101360945): voltage-dependent L-type calcium channel subunit alpha-1C isoform X1 [K04850]
* CACNA1D (101357085): voltage-dependent L-type calcium channel subunit alpha-1D isoform X1 [K04851]
* CACNA1F (101340818): voltage-dependent L-type calcium channel subunit alpha-1F isoform X1 [K04853]
* CACNA1S (101343945): voltage-dependent L-type calcium channel subunit alpha-1S [K04857]
* KCNMA1 (101341595): calcium-activated potassium channel subunit alpha-1 isoform X1 [K04936]
* ITPR1 (101346534): inositol 1,4,5-trisphosphate receptor type 1 [K04958]
* ITPR2 (101356404): inositol 1,4,5-trisphosphate receptor type 2 [K04959]
* ITPR3 (101354392): inositol 1,4,5-trisphosphate receptor type 3 [K04960]
* KCNJ2 (101343591): inward rectifier potassium channel 2 [K04996]
* 101340658: calcium-activated chloride channel regulator 2-like [K05028]
* 101351596: calcium-activated chloride channel regulator 4 [K05030]
* EDN3 (101361062): endothelin-3 [K05227]
* ADCYAP1 (101344270): pituitary adenylate cyclase-activating polypeptide [K05262]
* PLCB3 (101344242): 1-phosphatidylinositol 4,5-bisphosphate phosphodiesterase beta-3 [K05858; EC 3.1.4.11]
* PLCB2 (101349967): 1-phosphatidylinositol 4,5-bisphosphate phosphodiesterase beta-2 isoform X1 [K05858; EC 3.1.4.11]
* PLCB1 (101352296): 1-phosphatidylinositol 4,5-bisphosphate phosphodiesterase beta-1 isoform X1 [K05858; EC 3.1.4.11]
* PLCB4 (101361375): 1-phosphatidylinositol 4,5-bisphosphate phosphodiesterase beta-4 [K05858; EC 3.1.4.11]
* CREB1 (101356881): cyclic AMP-responsive element-binding protein 1 isoform X1 [K05870]
* PPP3R1 (101343394): calcineurin subunit B type 1 isoform X2 [K06268]
* PPP3R2 (101355330): calcineurin subunit B type 2 [K06268]
* ADCY5 (101346041): adenylate cyclase 5 [K08045; EC 4.6.1.1]
* ADCY6 (101349243): adenylate cyclase 6 [K08046; EC 4.6.1.1]
* AGT (101351576): angiotensinogen [K09821]
* AQP1 (101348126): aquaporin-1 isoform X2 [K09864]
* GUCY1A1 (101357819): guanylate cyclase soluble subunit alpha-3 isoform X1 [K12318; EC 4.6.1.2]
* GUCY1A2 (101360343): guanylate cyclase soluble subunit alpha-2 [K12318; EC 4.6.1.2]
* GUCY1B1 (101344143): guanylate cyclase soluble subunit beta-1 [K12319; EC 4.6.1.2]
* 101347250: guanylate cyclase soluble subunit beta-2-like [K12319; EC 4.6.1.2]
* NPR1 (101346019): atrial natriuretic peptide receptor 1 [K12323; EC 4.6.1.2]
* NPPA (101359460): natriuretic peptides A [K12334]
* PDE3B (101355565): cGMP-inhibited 3',5'-cyclic phosphodiesterase B isoform X1 [K13296; EC 3.1.4.17]
* PDE1C (101346598): calcium/calmodulin-dependent 3',5'-cyclic nucleotide phosphodiesterase 1C isoform X2 [K13755; EC 3.1.4.17]
* PDE1A (101349364): calcium/calmodulin-dependent 3',5'-cyclic nucleotide phosphodiesterase 1A isoform X1 [K13755; EC 3.1.4.17]
* PDE1B (101361935): calcium/calmodulin-dependent 3',5'-cyclic nucleotide phosphodiesterase 1B isoform X2 [K13755; EC 3.1.4.17]
* 101348360: calcium release-activated calcium channel protein 1 [K16056]
* EDN1 (101349561): endothelin-1 [K16366]
* EDN2 (101349351): endothelin-2 [K16367]
* PDE3A (101356528): cGMP-inhibited 3',5'-cyclic phosphodiesterase A [K19021; EC 3.1.4.17]
* PRKG2 (101346076): cGMP-dependent protein kinase 2 isoform X1 [K19477; EC 2.7.11.12]
